L-histidine biosynthesis in Corynebacterium anserum

Class: Amino-acid biosynthesis. Proteins placed by automatic annotation (unreviewed entries).

Sub-pathway: L-histidine from 5-phospho-alpha-D-ribose 1-diphosphate
Step 1 of 9: ATP phosphoribosyltransferase (EC 2.4.2.17). Genes: hisG (GP473_04305, A0A7G7YNC4)
  1-(5-phospho-beta-D-ribosyl)-ATP + diphosphate = 5-phospho-alpha-D-ribose 1-diphosphate + ATP [RHEA:18473]
Step 2 of 9: phosphoribosyl-ATP diphosphatase (EC 3.6.1.31). Genes: hisE (GP473_04310, A0A7G7YR08)
  1-(5-phospho-beta-D-ribosyl)-ATP + H2O = 1-(5-phospho-beta-D-ribosyl)-5'-AMP + diphosphate + H(+) [RHEA:22828]
Step 3 of 9: phosphoribosyl-AMP cyclohydrolase (EC 3.5.4.19); phosphoribosyl-ATP diphosphatase (EC 3.6.1.31). Genes: hisI (GP473_03675, A0A7G7YN28)
  1-(5-phospho-beta-D-ribosyl)-5'-AMP + H2O = 1-(5-phospho-beta-D-ribosyl)-5-[(5-phospho-beta-D-ribosylamino)methylideneamino]imidazole-4-carboxamide [RHEA:20049]
  1-(5-phospho-beta-D-ribosyl)-ATP + H2O = 1-(5-phospho-beta-D-ribosyl)-5'-AMP + diphosphate + H(+) [RHEA:22828]
Step 4 of 9: 1-(5-phosphoribosyl)-5-[(5-phosphoribosylamino)methylideneamino]imidazole-4-carboxamide isomerase (EC 5.3.1.16). Genes: priA (GP473_03660, A0A7G7YN25)
  1-(5-phospho-beta-D-ribosyl)-5-[(5-phospho-beta-D-ribosylamino)methylideneamino]imidazole-4-carboxamide = 5-[(5-phospho-1-deoxy-D-ribulos-1-ylimino)methylamino]-1-(5-phospho-beta-D-ribosyl)imidazole-4-carboxamide [RHEA:15469]
Step 5 of 9: imidazole glycerol-phosphate synthase (EC 4.3.2.10). Genes: hisF (GP473_03670, A0A7G7YN27)
  5-[(5-phospho-1-deoxy-D-ribulos-1-ylimino)methylamino]-1-(5-phospho-beta-D-ribosyl)imidazole-4-carboxamide + L-glutamine = D-erythro-1-(imidazol-4-yl)glycerol 3-phosphate + 5-amino-1-(5-phospho-beta-D-ribosyl)imidazole-4-carboxamide + L-glutamate + H(+) [RHEA:24793]
Step 5 of 9: imidazole glycerol-phosphate synthase (EC 4.3.2.10); glutaminase (EC 3.5.1.2). Genes: hisH (GP473_03655, A0A7G7YN24)
  5-[(5-phospho-1-deoxy-D-ribulos-1-ylimino)methylamino]-1-(5-phospho-beta-D-ribosyl)imidazole-4-carboxamide + L-glutamine = D-erythro-1-(imidazol-4-yl)glycerol 3-phosphate + 5-amino-1-(5-phospho-beta-D-ribosyl)imidazole-4-carboxamide + L-glutamate + H(+) [RHEA:24793]
  L-glutamine + H2O = L-glutamate + NH4(+) [RHEA:15889]
Step 6 of 9: imidazoleglycerol-phosphate dehydratase (EC 4.2.1.19). Genes: hisB (GP473_03645, A0A7G7YN22)
  D-erythro-1-(imidazol-4-yl)glycerol 3-phosphate = 3-(imidazol-4-yl)-2-oxopropyl phosphate + H2O [RHEA:11040]
Step 7 of 9: histidinol-phosphate transaminase (EC 2.6.1.9). Genes: hisC (GP473_03640, A0A7G7YN21)
  L-histidinol phosphate + 2-oxoglutarate = 3-(imidazol-4-yl)-2-oxopropyl phosphate + L-glutamate [RHEA:23744]
Step 8 of 9: histidinol-phosphatase (EC 3.1.3.15). Genes: hisN (GP473_02160, A0A7G7YMC1)
  L-histidinol phosphate + H2O = L-histidinol + phosphate [RHEA:14465]
Step 9 of 9: histidinol dehydrogenase (EC 1.1.1.23). Genes: hisD (GP473_03635, A0A7G7YN20)
  L-histidinol + 2 NAD(+) + H2O = L-histidine + 2 NADH + 3 H(+) [RHEA:20641]
